Tetrahydrofolate interconversion in Sanguibacter inulinus

Class: One-carbon metabolism. Proteins placed by automatic annotation (unreviewed entries).

Member: glycine hydroxymethyltransferase (EC 2.1.2.1). Genes: glyA (HZZ10_02005, A0A853EP07)
  (6R)-5,10-methylene-5,6,7,8-tetrahydrofolate + glycine + H2O = (6S)-5,6,7,8-tetrahydrofolate + L-serine [RHEA:15481]
Member: methylenetetrahydrofolate reductase (NADH) (EC 1.5.1.54); methylenetetrahydrofolate reductase [NAD(P)H] (EC 1.5.1.20). Genes: HZZ10_00455 (A0A853EN86)
  (6S)-5-methyl-5,6,7,8-tetrahydrofolate + NAD(+) = (6R)-5,10-methylene-5,6,7,8-tetrahydrofolate + NADH + H(+) [RHEA:19821]
Member: methylenetetrahydrofolate dehydrogenase (NADP(+)) (EC 1.5.1.5); methenyltetrahydrofolate cyclohydrolase (EC 3.5.4.9). Genes: folD (HZZ10_02010, A0A853EP63)
  (6R)-5,10-methylene-5,6,7,8-tetrahydrofolate + NADP(+) = (6R)-5,10-methenyltetrahydrofolate + NADPH [RHEA:22812]
  (6R)-5,10-methenyltetrahydrofolate + H2O = (6R)-10-formyltetrahydrofolate + H(+) [RHEA:23700]
